One subsystem of Path2Models BMID000000140280, a genome-scale metabolic model of Mycobacterium intracellulare MOTT-64: 8 reactions and 13 genes.
The model assigns no subsystems; reactions are grouped by the KEGG pathway of their KEGG reaction, so a group may be only a fragment of its pathway. Arrows are two-way because the pipeline did not curate directions.

1. ATP:D-glucose 6-phosphotransferase, EC 2.7.1.1, 2.7.1.2
   H(+) + beta-D-glucose 6-phosphate(2-) + ADP ⇌ ATP + D-glucopyranose  (intracellular)
   Genes: OCQ_RS22010 [OCQ_45190]
   KEGG R00299

2. 1D-myo-inositol-3-phosphate lyase (isomerizing), EC 5.5.1.4
   beta-D-glucose 6-phosphate(2-) ⇌ 1D-myo-inositol 3-phosphate(2-)  (intracellular)
   Genes: OCQ_RS00325 [OCQ_00620]
   KEGG R07324

3. 1D-myo-Inositol 3-phosphate phosphohydrolase, EC 3.1.3.25
   H2O + 1D-myo-inositol 3-phosphate(2-) ⇌ myo-inositol + phosphate  (intracellular)
   Genes: OCQ_RS15045 [OCQ_30910] or OCQ_RS17245 [OCQ_35450] or OCQ_RS21880 [OCQ_44870]
   KEGG R01187

4. dTDP-6-deoxy-L-talose:NADP+ 4-oxidoreductase, EC 1.1.1.133, 1.1.1.134
   H(+) + dTDP-4-dehydro-6-deoxy-L-mannose(2-) + NADPH ⇌ NADP(+) + dTDP-6-deoxy-beta-L-mannose  (intracellular)
   Genes: rfbD [OCQ_42160]
   KEGG R02776, R02777

5. dTDP-4-dehydro-6-deoxy-D-glucose 3,5-epimerase, EC 5.1.3.13
   dTDP-4-dehydro-6-deoxy-L-mannose(2-) ⇌ dTDP-4-dehydro-6-deoxy-alpha-D-glucose  (intracellular)
   Genes: OCQ_RS05085 [OCQ_10300] or OCQ_RS15415 [OCQ_31680] or rfbC [OCQ_44100]
   KEGG R06514

6. dTDPglucose 4,6-hydro-lyase, EC 4.2.1.46
   H2O + dTDP-4-dehydro-6-deoxy-alpha-D-glucose ⇌ dTDP-alpha-D-glucose  (intracellular)
   Genes: rfbB [OCQ_44090] or OCQ_RS23170 [OCQ_47530]
   KEGG R06513

7. dTTP:alpha-D-glucose-1-phosphate thymidylyltransferase, EC 2.7.7.24, 2.7.7.33
   H(+) + diphosphate(3-) + dTDP-alpha-D-glucose ⇌ H(+) + dTTP(3-) + alpha-D-glucose 1-phosphate(2-)  (intracellular)
   Genes: rfbA [OCQ_48270]
   KEGG R02328

8. alpha-D-Glucose 1-phosphate 1,6-phosphomutase, EC 5.4.2.2, 5.4.2.5
   beta-D-glucose 6-phosphate(2-) ⇌ alpha-D-glucose 1-phosphate(2-)  (intracellular)
   Genes: pgm [OCQ_39260]
   KEGG R08639

Genes: OCQ_RS22010, OCQ_RS15045, OCQ_RS17245, OCQ_RS21880, OCQ_RS00325, rfbD, OCQ_RS05085, OCQ_RS15415, rfbC, rfbB, OCQ_RS23170, rfbA, pgm

Subsystem: Streptomycin biosynthesis